Organism: Zea mays Il14H
Source: MaizeGDB_E2P2_Il14H E2P2 pathway table (computationally predicted pathway/genome database)

Reaction steps:
1. a tetrahydrofolate + n-1 H2O => 5,6,7,8-tetrahydrofolate + n-1 L-glutamate (EC 3.4.19.9)
   enzyme: folate gamma-glutamyl hydrolase, encoded by Zm00028ab272590, Zm00028ab362620, Zm00028ab382810
   follows step 2
2. a folylpolyglutamate(n) + L-glutamate + ATP => a folylpolyglutamate(n) + phosphate + ADP (EC 6.3.2.17)
   enzyme: tetrahydrofolate synthase, encoded by Zm00028ab045140, Zm00028ab365900, Zm00028ab414630

Genes (6): Zm00028ab272590, Zm00028ab362620, Zm00028ab382810, Zm00028ab045140, Zm00028ab365900, Zm00028ab414630

Pathway name: folate polyglutamylation II

Identifier: PWY-2161B-PMN
Pathway class: Folate Biosynthesis
Linked pathways: tetrahydrofolate biosynthesis II

Summary (from the reference record of this pathway):
General background: Folates represent key compounds involved in one-carbon metabolism including the biosynthesis of methionine, purines, thymidylate and panthotenate [PMID 11337394]. In general, tetrahydrofolates have a γ-linked polyglutamyl tail with up to seven residues linked to the first glutamate which are subject to ongoing synthesis and turnover [PMID 11960743]. The polyglutamyl tail has been discussed as critical pre-condition for enzyme activity; whereas in contrast to that most carriers prefer monoglutamates [PMID 11310973] About the pathway: There are two enzymes involved in this pathway, the folylpolyglutamate synthase that catalyzes the conversion of folates to polyglutamates and the γ-glutamyl hydrolase (also referred to as pteroyl-γ-glutamyl hydrolase that catalyzes the opposite reaction. Both folypolylglutamate synthase and γ-glutamyl hydrolase exist in Arabidopsis as small gene families. Three cDNA's encoded for folylpolyglutamate synthetase activity (FPGS) but did not exhibit any dihydrofolate synthetase activity (DHFS). The FPGS in generating the polyglutamylated isoforms prevent the transport of unconjugated tetrahydrofolates and process their cell-compartment-dependent biosynthesis [PMID 11752472]. The γ-glutamyl hydrolase has been shown to exist in Arabidopsis in a small family of genes that are tandemly arranged on chromosome 1. Two out of those three genes encoding for the hydrolase have been recombinant expressed and partially characterized in E. coli. They differ in terms of their cleavage pattern indicating that they may complement each other in hydrolyzing the polyglutamyl tail in vivo [PMID 15961386]. It is also interesting to notice the finding that folate deglutamylation may occur extracellularly in plants although the physiological meaning remains to be determined [PMID 8912628].
